Organism: Dysgonomonas HDW5A, genome GCF_011299555.1 (Bacteroidota); 10 of 12 orthologous groups of one pathway present.

- MetL1, Aspartate kinase (COG0527; EC 2.7.2.4): G7050_RS04950 (WP_166112053.1, 814 aa), G7050_RS13345 (WP_166116233.1, 461 aa), G7050_RS14830 (WP_166116815.1, 436 aa)
  L-aspartate + ATP = 4-phospho-L-aspartate + ADP
- Asd, Aspartate-semialdehyde dehydrogenase (COG0136; EC 1.2.1.11): G7050_RS03350 (WP_166111197.1, 335 aa)
  L-aspartate 4-semialdehyde + phosphate + NADP(+) = 4-phospho-L-aspartate + NADPH + H(+)
- DapA, 4-hydroxy-tetrahydrodipicolinate synthase (COG0329; EC 4.3.3.7): G7050_RS02135 (WP_166110533.1, 297 aa)
  L-aspartate 4-semialdehyde + pyruvate = (2S,4S)-4-hydroxy-2,3,4,5-tetrahydrodipicolinate + H2O + H(+)
- DapB, 4-hydroxy-tetrahydrodipicolinate reductase (COG0289; EC 1.17.1.8): G7050_RS06965 (WP_166113147.1, 238 aa)
  (1) (S)-2,3,4,5-tetrahydrodipicolinate + NAD(+) + H2O = (2S,4S)-4-hydroxy-2,3,4,5-tetrahydrodipicolinate + NADH + H(+). (2) (S)-2,3,4,5-tetrahydrodipicolinate + NADP(+) + H2O = (2S,4S)-4-hydroxy-2,3,4,5-tetrahydrodipicolinate + NADPH + H(+)
- AbgB, N-acetyldiaminopimelate deacetylase (COG1473; EC 3.5.1.47): G7050_RS03440 (WP_166111234.1, 396 aa)
  N-acetyl-(2S,6S)-2,6-diaminopimelate + H2O = (2S,6S)-2,6-diaminopimelate + acetate
- DapF, Diaminopimelate epimerase (COG0253; EC 5.1.1.7): G7050_RS15605 (WP_166117120.1, 279 aa)
  (2S,6S)-2,6-diaminopimelate = meso-2,6-diaminopimelate
- LysA, Diaminopimelate decarboxylase (COG0019; EC 4.1.1.20): G7050_RS04945 (WP_166112050.1, 380 aa), G7050_RS14825 (WP_166116813.1, 385 aa)
  meso-2,6-diaminopimelate + H(+) = L-lysine + CO2
- ARO8, 2-aminoadipate aminotransferase (COG1167; EC 2.6.1.39): G7050_RS10855 (WP_166115165.1, 472 aa)
  L-2-aminoadipate + 2-oxoglutarate = 2-oxoadipate + L-glutamate
- LysX, LysW-2-aminoadipate ligase (COG0189; EC 6.3.2.43): G7050_RS02895 (WP_166110946.1, 288 aa)
  [amino-group carrier protein]-C-terminal-L-glutamate + L-2-aminoadipate + ATP = [amino-group carrier protein]-C-terminal-N-(1,4-dicarboxybutan-1-yl)-L-glutamine + ADP + phosphate + H(+)
- Saccharopine reductase, EC 1.5.1.10 (COG1748): G7050_RS00835 (WP_166109813.1, 397 aa)
Not found in this genome: DapD (COG2171), Lys2b (COG3320)

Pathway or system: Lysine biosynthesis.
